KDO(2)-lipid A biosynthesis in Novosphingobium subterraneum

Class: Glycolipid biosynthesis. Proteins placed by automatic annotation (unreviewed entries).

Other members. Genes: acpP (NJ75_02147, A0A0B9AB58)
